Organism: Staphylococcus massiliensis S46. Proteins placed by automatic annotation (unreviewed entries).

Member: preQ1 synthase (EC 1.7.1.13). Genes: queF (C273_04985, K9AMC8)
  7-aminomethyl-7-carbaguanine + 2 NADP(+) = 7-cyano-7-carbaguanine + 2 NADPH + 3 H(+) [RHEA:13409]
Member: tRNA-guanosine(34) preQ1 transglycosylase (EC 2.4.2.29). Genes: tgt (C273_03745, K9B583)
  7-aminomethyl-7-carbaguanine + guanosine(34) in tRNA = 7-aminomethyl-7-carbaguanosine(34) in tRNA + guanine [RHEA:24104]
Member: S-adenosylmethionine:tRNA ribosyltransferase-isomerase (EC 2.4.99.17). Genes: queA (C273_03750, K9ARC3)
  7-aminomethyl-7-carbaguanosine(34) in tRNA + S-adenosyl-L-methionine = epoxyqueuosine(34) in tRNA + adenine + L-methionine + 2 H(+) [RHEA:32155]
Member: epoxyqueuosine reductase (EC 1.17.99.6). Genes: queH (C273_07672, K9B0Y5)
  epoxyqueuosine(34) in tRNA + AH2 = queuosine(34) in tRNA + A + H2O [RHEA:32159]

Pathway: tRNA-queuosine biosynthesis (trna modification) in Staphylococcus massiliensis S46.
